O-Antigen nucleotide sugar biosynthesis - Halobacterium litoreum
KEGG pathway hlu00541
Organism: Halobacterium litoreum (Prokaryotes > Archaea > Methanobacteriota > Halobacterium)
Derived from the reference map by orthology, which does not show that the pathway is active here.
Class: Metabolism > Glycan biosynthesis and metabolism

dTDP-L-Rha biosynthesis, Glc-1P => dTDP-L-Rha (module M00793, partly present):
1) D-Glucose 1-phosphate => dTDP-glucose. dTTP + D-Glucose 1-phosphate <=> Diphosphate + dTDP-glucose (R02328, EC 2.7.7.24). Catalysed by glucose-1-phosphate thymidylyltransferase: LT972_06900, LT972_06960, LT972_10860; UDP-N-acetylglucosamine diphosphorylase / glucose-1-phosphate thymidylyltransferase / UDP-N-acetylgalactosamine diphosphorylase / glucosamine-1-phosphate N-acetyltransferase / galactosamine-1-phosphate N-acetyltransferase: LT972_05190, LT972_06675, LT972_06685.
2) dTDP-glucose => dTDP-4-oxo-6-deoxy-D-glucose. dTDP-glucose <=> dTDP-4-oxo-6-deoxy-D-glucose + H2O (R06513, EC 4.2.1.46). Catalysed by dTDP-glucose 4,6-dehydratase: rfbB (LT972_06895).
3) dTDP-4-oxo-6-deoxy-D-glucose => dTDP-4-dehydro-beta-L-rhamnose. Reaction R06514. No gene is listed for this step.
4) dTDP-4-dehydro-beta-L-rhamnose => dTDP-L-rhamnose. Reaction R02777. No gene is listed for this step.

UDP-GalNAcA biosynthesis, UDP-GlcNAc => UDP-GalNAcA (module M01036, partly present):
1) UDP-N-acetyl-alpha-D-glucosamine => UDP-N-acetyl-2-amino-2-deoxy-D-glucuronate. UDP-N-acetyl-alpha-D-glucosamine + 2 NAD+ + H2O <=> UDP-N-acetyl-2-amino-2-deoxy-D-glucuronate + 2 NADH + 2 H+ (R00421, EC 1.1.1.136). Catalysed by UDP-N-acetyl-D-glucosamine/UDP-N-acetyl-D-galactosamine dehydrogenase: LT972_05235, LT972_08190.
2) UDP-N-acetyl-2-amino-2-deoxy-D-glucuronate <=> UDP-N-acetyl-D-galactosaminuronic acid. Reaction R08706. No gene is listed for this step.
3) From the substrate of step 1: UDP-N-acetyl-alpha-D-glucosamine => UDP-N-acetyl-D-galactosamine. Reaction R00418. No gene is listed for this step.
4) UDP-N-acetyl-D-galactosamine => UDP-N-acetyl-D-galactosaminuronic acid. UDP-N-acetyl-D-galactosamine + 2 NAD+ + H2O <=> UDP-N-acetyl-D-galactosaminuronic acid + 2 NADH + 2 H+ (R06894, EC 1.1.1.-). Catalysed by UDP-N-acetyl-D-glucosamine/UDP-N-acetyl-D-galactosamine dehydrogenase: LT972_05235, LT972_08190.

Further reactions:
  UDP-glucose => UDP-glucuronate. UDP-glucose + H2O + 2 NAD+ <=> UDP-glucuronate + 2 NADH + 2 H+ (R00286, EC 1.1.1.22). Catalysed by UDPglucose 6-dehydrogenase: LT972_07005.
  UDP-N-acetyl-alpha-D-glucosamine <=> UDP-N-acetyl-D-mannosamine (R00420, EC 5.1.3.14). Catalysed by UDP-N-acetylglucosamine 2-epimerase (non-hydrolysing): wecB (LT972_08175).
  D-Mannose 1-phosphate <=> GDP-mannose. GTP + D-Mannose 1-phosphate <=> Diphosphate + GDP-mannose (R00885, EC 2.7.7.13). Catalysed by mannose-1-phosphate guanylyltransferase: LT972_00625.
  N-Acetyl-alpha-D-glucosamine 1-phosphate => UDP-N-acetyl-alpha-D-glucosamine. UTP + N-Acetyl-alpha-D-glucosamine 1-phosphate <=> Diphosphate + UDP-N-acetyl-alpha-D-glucosamine (R00416, EC 2.7.7.23). Catalysed by UDP-N-acetylglucosamine diphosphorylase / glucose-1-phosphate thymidylyltransferase / UDP-N-acetylgalactosamine diphosphorylase / glucosamine-1-phosphate N-acetyltransferase / galactosamine-1-phosphate N-acetyltransferase: LT972_05190, LT972_06675, LT972_06685.

Modules complete in this genome:
  UDP-ManNAcA biosynthesis, UDP-GlcNAc => UDP-ManNAcA (M01014)
